Organism: Mus musculus (translated from human by orthology)

Regulation collected from pathway and interaction resources:
- Prkaca (cAMP-dependent protein kinase catalytic subunit alpha) acts on [this gene product] [phosphoELM; PMID 15196920]
- Ctnnb1 (Catenin beta-1) induces transcription of [this gene product] [TFactS; PMID 10495268]
- Pax2 induces transcription of [this gene product] [ExTRI, NTNU.Curated; PMID 10640701]
- Phosphorylation at Ser267 by Prkaca [PhosphoSite]
- Binding partners, no direction known: Foxa2 [HPRD, SPIKE; PMID 12642491]

Target: En2
Identifier: P09066
Protein name: Homeobox protein engrailed-2